Phytohormone action > brassinosteroid
Petunia axillaris, MapMan bin assignment (PLAZA 5.0)

Identifier: 11.3
Parent bin: Phytohormone action
Child terms with annotated genes: Phytohormone action > brassinosteroid > biosynthesis (8); Phytohormone action > brassinosteroid > perception and signal transduction (31); Phytohormone action > brassinosteroid > conjugation and degradation (4)

Phytohormone action > brassinosteroid > biosynthesis (8):
Peaxi162Scf00038g01451, Peaxi162Scf00084g01113, Peaxi162Scf00166g00212, Peaxi162Scf00330g00031, Peaxi162Scf00330g00043, Peaxi162Scf00515g00517, Peaxi162Scf00825g00118, Peaxi162Scf01197g00112

Phytohormone action > brassinosteroid > perception and signal transduction (31):
Peaxi162Scf00001g00322, Peaxi162Scf00003g03639, Peaxi162Scf00004g04414, Peaxi162Scf00006g03619, Peaxi162Scf00008g00459, Peaxi162Scf00009g03018, Peaxi162Scf00025g00006, Peaxi162Scf00025g00342, Peaxi162Scf00027g00214, Peaxi162Scf00057g00623, Peaxi162Scf00064g00008, Peaxi162Scf00064g00329, Peaxi162Scf00069g02130, Peaxi162Scf00098g00815, Peaxi162Scf00111g01478, Peaxi162Scf00112g01217, Peaxi162Scf00122g01720, Peaxi162Scf00232g00083, Peaxi162Scf00252g00123, Peaxi162Scf00264g00840, Peaxi162Scf00267g01219, Peaxi162Scf00345g00810, Peaxi162Scf00400g00039, Peaxi162Scf00429g00026, Peaxi162Scf00531g00334,
Peaxi162Scf01058g00159, Peaxi162Scf01144g00010, Peaxi162Scf01302g00038, Peaxi162Scf01327g00017, Peaxi162Scf01343g00148, Peaxi162Scf01481g00034

Phytohormone action > brassinosteroid > conjugation and degradation (4):
Peaxi162Scf00015g00459 Peaxi162Scf00285g00052 Peaxi162Scf00361g00518 Peaxi162Scf00490g00002
